A KEGG organism pathway
Organism: Enterobacter ludwigii EcWSU1 (Prokaryotes > Bacteria > Enterobacteria > Enterobacter)
Projected from a reference pathway through KEGG orthologs, so not all of it need apply to this organism.

Genes
wecA (EcWSU1_04387): Undecaprenyl-phosphate alpha-N-acetylglucosaminyl 1-phosphate transferase [K02851; EC 2.7.8.33, 2.7.8.35]

Name of this pathway: O-Antigen repeat unit biosynthesis - Enterobacter ludwigii EcWSU1
KEGG pathway eec00542
Class: Metabolism > Glycan biosynthesis and metabolism
